Organism: Rhodnius prolixus. Proteins placed by automatic annotation (unreviewed entries).

Sub-pathway: AMP from adenine
Step 1 of 1: adenine phosphoribosyltransferase (EC 2.4.2.7). Genes: RPRC001397 (T1HBI5)
  AMP + diphosphate = 5-phospho-alpha-D-ribose 1-diphosphate + adenine [RHEA:16609]

Sub-pathway: AMP from adenosine
Step 1 of 1: adenosine kinase (EC 2.7.1.20). Genes: R4G8F0
  adenosine + ATP = AMP + ADP + H(+) [RHEA:20824]

Not placed at a step:
Other members. Genes: RPRC014260 (T1ID90)

Pathway: AMP biosynthesis via salvage pathway (purine metabolism) in Rhodnius prolixus.
